L-threonine biosynthesis in Vibrio chagasii

Class: Amino-acid biosynthesis. Proteins placed by automatic annotation (unreviewed entries).

Sub-pathway: L-threonine from L-aspartate
Step 1 of 5: aspartate kinase (EC 2.7.2.4). Genes: BTO10_08195 (A0A2S7VD24), BTO10_19285 (A0A2S7VGZ3)
  L-aspartate + ATP = 4-phospho-L-aspartate + ADP [RHEA:23776]
Step 1 of 5: aspartate kinase (EC 2.7.2.4); homoserine dehydrogenase (EC 1.1.1.3). Genes: metL (BTO10_21860, A0A2S7V0T5), BTO10_09025 (A0A2S7VCP9)
  L-aspartate + ATP = 4-phospho-L-aspartate + ADP [RHEA:23776]
  L-homoserine + NAD(+) = L-aspartate 4-semialdehyde + NADH + H(+) [RHEA:15757]
  L-homoserine + NADP(+) = L-aspartate 4-semialdehyde + NADPH + H(+) [RHEA:15761]
Step 2 of 5: aspartate-semialdehyde dehydrogenase (EC 1.2.1.11). Genes: asd (BTO10_17425, A0A2S7VFY8), asd (BTO10_17195, A0A2S7VH27)
  L-aspartate 4-semialdehyde + phosphate + NADP(+) = 4-phospho-L-aspartate + NADPH + H(+) [RHEA:24284]
Step 4 of 5: homoserine kinase (EC 2.7.1.39). Genes: thrB (BTO10_09030, A0A2S7VHU7)
  L-homoserine + ATP = O-phospho-L-homoserine + ADP + H(+) [RHEA:13985]
Step 5 of 5: threonine synthase (EC 4.2.3.1). Genes: BTO10_09035 (A0A2S7VBI1)
  O-phospho-L-homoserine + H2O = L-threonine + phosphate [RHEA:10840]
